Pathway: Thiamine metabolism - Pimephales promelas (fathead minnow)
KEGG pathway pprm00730
Organism: Pimephales promelas (fathead minnow) (Eukaryotes > Animals > Fishes > Cypriniformes)
The steps and any description are KEGG's general ones. This genome's genes are matched to them by orthology.
Class: Metabolism > Metabolism of cofactors and vitamins

[Reactions]
Thiamin monophosphate => Thiamine. Thiamin monophosphate + H2O <=> Thiamine + Orthophosphate (R02135, EC 3.1.3.1, 3.1.3.2). Catalysed by alkaline phosphatase: alpi.2 (120461415), alpi.1 (120461419), alp3 (120470701), alpl (120480506); low molecular weight phosphotyrosine protein phosphatase: acp1 (120463553).
Thiamine => Thiamin diphosphate. ATP + Thiamine <=> AMP + Thiamin diphosphate (R00619, EC 2.7.6.2). Catalysed by thiamine pyrophosphokinase: tpk1 (120475957).
Thiamin diphosphate => Thiamin monophosphate. Thiamin diphosphate + H2O <=> Thiamin monophosphate + Orthophosphate (R00615, EC 3.6.1.15). Catalysed by nucleoside-triphosphatase: ntpcr (120470350).
Thiamin triphosphate => Thiamin diphosphate. Thiamin triphosphate + H2O <=> Thiamin diphosphate + Orthophosphate (R00618, EC 3.6.1.28). Catalysed by thiamine-triphosphatase: thtpa (120475915).
Thiamin diphosphate => Thiamin triphosphate. Thiamin diphosphate + ADP <=> Thiamin triphosphate + AMP (R11319, EC 2.7.4.3). Catalysed by adenylate kinase: ak8 (120469425), ak5 (120471426), ak1 (120471899), ak7b (120478810), ak5l (120479860), ak2 (120485393), ak4 (120493135), ak7a (120493320).
[Enzyme]-cysteine + L-Cysteine => [Enzyme]-S-sulfanylcysteine. [Enzyme]-cysteine + L-Cysteine <=> [Enzyme]-S-sulfanylcysteine + L-Alanine (R07460, EC 2.8.1.7). Catalysed by cysteine desulfurase: nfs1 (120495174).
